A KEGG organism pathway
Organism: Tachysurus fulvidraco (yellow catfish) (Eukaryotes > Animals > Fishes > Siluriformes)
The steps and any description are KEGG's general ones. This genome's genes are matched to them by orthology.

## Reaction sequence 1
1. L-Tyrosine => 3-(4-Hydroxyphenyl)pyruvate. L-Tyrosine + 2-Oxoglutarate <=> 3-(4-Hydroxyphenyl)pyruvate + L-Glutamate (R00734, EC 2.6.1.1, 2.6.1.5). Catalysed by tyrosine aminotransferase: tat (113652664); aspartate aminotransferase, cytoplasmic: got1 (113639926), got1l1 (113655899); aspartate aminotransferase, mitochondrial: got2a (113652665). Alternatively: L-Tyrosine + H2O + Oxygen <=> 3-(4-Hydroxyphenyl)pyruvate + Ammonia + Hydrogen peroxide (R00729, EC 1.4.3.2). Catalysed by L-amino-acid oxidase: il4i1 (113660452).
2. 3-(4-Hydroxyphenyl)pyruvate => Homogentisate. 3-(4-Hydroxyphenyl)pyruvate + Oxygen <=> Homogentisate + CO2 (R02521, EC 1.13.11.27). Catalysed by 4-hydroxyphenylpyruvate dioxygenase: hpda (113634126), hpdb (113644579).
3. Homogentisate => 4-Maleylacetoacetate. Homogentisate + Oxygen <=> 4-Maleylacetoacetate (R02519, EC 1.13.11.5). Catalysed by homogentisate 1,2-dioxygenase: hgd (113646355).
4. 4-Maleylacetoacetate <=> 4-Fumarylacetoacetate (R03181, EC 5.2.1.2). Catalysed by maleylacetoacetate isomerase: gstz1 (113659330).
5. 4-Fumarylacetoacetate => Acetoacetate + Fumarate. Acetoacetate + Fumarate <=> 4-Fumarylacetoacetate + H2O (R01364, EC 3.7.1.2). Catalysed by fumarylacetoacetase: fah (113652859).

## Reaction sequence 2
1. L-Tyrosine => 3,4-Dihydroxy-L-phenylalanine. L-Tyrosine + Oxygen <=> 3,4-Dihydroxy-L-phenylalanine + H2O (R00731, EC 1.14.18.1). Catalysed by tyrosinase: tyr (113637826), 113659178. Alternatively: Tetrahydrobiopterin + L-Tyrosine + Oxygen <=> 3,4-Dihydroxy-L-phenylalanine + Dihydrobiopterin + H2O (R01815, EC 1.14.16.2). Catalysed by tyrosine 3-monooxygenase: th2 (113651566), th (113660155).
2. 3,4-Dihydroxy-L-phenylalanine => Dopamine. 3,4-Dihydroxy-L-phenylalanine <=> Dopamine + CO2 (R02080, EC 4.1.1.28). Catalysed by aromatic-L-amino-acid/L-tryptophan decarboxylase: ddc (113663726).
3. Dopamine => L-Noradrenaline. Dopamine + 2 Ascorbate + Oxygen <=> L-Noradrenaline + 2 Monodehydroascorbate + H2O (R02535, EC 1.14.17.1). Catalysed by dopamine beta-monooxygenase: dbh (113653083).
4. L-Noradrenaline => L-Adrenaline. S-Adenosyl-L-methionine + L-Noradrenaline <=> S-Adenosyl-L-homocysteine + L-Adrenaline (R02533, EC 2.1.1.28). Catalysed by phenylethanolamine N-methyltransferase: 113662506.

## Reaction sequence 3
1. L-Tyrosine => 3-Iodo-L-tyrosine. Hydroiodic acid + 3-Iodo-L-tyrosine <=> Iodine + L-Tyrosine (R03539, EC 1.11.1.8). Catalysed by thyroid peroxidase: epx (113653966), tpo (113659460).
2. 3-Iodo-L-tyrosine => 3,5-Diiodo-L-tyrosine. Hydroiodic acid + 3,5-Diiodo-L-tyrosine <=> 3-Iodo-L-tyrosine + Iodine (R03973, EC 1.11.1.8). Catalysed by thyroid peroxidase: epx, tpo.
3. 3,5-Diiodo-L-tyrosine => Triiodothyronine. 3-Iodo-L-tyrosine + 3,5-Diiodo-L-tyrosine + Hydrogen peroxide <=> Triiodothyronine + Dehydroalanine + 2 H2O (R03953, EC 1.11.1.8). Catalysed by thyroid peroxidase: epx, tpo.
4. From the product of step 2: 3,5-Diiodo-L-tyrosine => Thyroxine. 2 3,5-Diiodo-L-tyrosine + Hydrogen peroxide <=> Thyroxine + Dehydroalanine + 2 H2O (R03208, EC 1.11.1.8). Catalysed by thyroid peroxidase: epx, tpo.

## Further reactions
* 3,4-Dihydroxyphenylacetaldehyde => 3,4-Dihydroxyphenylacetate. 3,4-Dihydroxyphenylacetaldehyde + NAD+ + H2O <=> 3,4-Dihydroxyphenylacetate + NADH + H+ (R03300, EC 1.2.1.5). Catalysed by aldehyde dehydrogenase (NAD(P)+): aldh3b1 (113659208).
* 3,4-Dihydroxyphenylacetate => Homovanillate. S-Adenosyl-L-methionine + 3,4-Dihydroxyphenylacetate <=> S-Adenosyl-L-homocysteine + Homovanillate (R03304, EC 2.1.1.6). Catalysed by catechol O-methyltransferase: tomt (113637937), comta (113645579), 113647684.
* 3,4-Dihydroxyphenylacetaldehyde => 3,4-Dihydroxyphenylacetate. 3,4-Dihydroxyphenylacetaldehyde + NADP+ + H2O <=> 3,4-Dihydroxyphenylacetate + NADPH + H+ (R03302, EC 1.2.1.5). Catalysed by aldehyde dehydrogenase (NAD(P)+): aldh3b1.
* L-Dopachrome <=> 5,6-Dihydroxyindole-2-carboxylate (R03673, EC 5.3.3.12). Catalysed by dopachrome tautomerase: dct (113642088).
* 5,6-Dihydroxyindole-2-carboxylate => 5,6-Indolequinone-2-carboxylic acid. 2 5,6-Dihydroxyindole-2-carboxylate + Oxygen <=> 2 5,6-Indolequinone-2-carboxylic acid + 2 H2O (R08965, EC 1.14.18.-). Catalysed by tyrosinase-related protein 1: 113635439.
* 5,6-Dihydroxyindole => Indole-5,6-quinone. 2 5,6-Dihydroxyindole + Oxygen <=> 2 Indole-5,6-quinone + 2 H2O (R04884, EC 1.14.18.1). Catalysed by tyrosinase: tyr, 113659178.
* L-Tyrosine => Tyramine. L-Tyrosine <=> Tyramine + CO2 (R00736, EC 4.1.1.28). Catalysed by aromatic-L-amino-acid/L-tryptophan decarboxylase: ddc.
* Tyramine => 4-Hydroxyphenylacetaldehyde. Tyramine + H2O + Oxygen <=> 4-Hydroxyphenylacetaldehyde + Ammonia + Hydrogen peroxide (R02382, EC 1.4.3.21, 1.4.3.4). Catalysed by monoamine oxidase: si:ch211-127i16.2 (113640828), maoa (113654495); primary-amine oxidase: aoc2 (113663926).
* 4-Hydroxyphenylacetaldehyde <=> 4-Hydroxyphenylacetate. 4-Hydroxyphenylacetaldehyde + NAD+ + H2O <=> 4-Hydroxyphenylacetate + NADH + H+ (R02695, EC 1.2.1.5). Catalysed by aldehyde dehydrogenase (NAD(P)+): aldh3b1.
* 3-Fumarylpyruvate => Pyruvate + Fumarate. 3-Fumarylpyruvate + H2O <=> Fumarate + Pyruvate (R01085, EC 3.7.1.5). Catalysed by acylpyruvate hydrolase: fahd1 (113639504).
* Gentisate aldehyde => 2,5-Dihydroxybenzoate. 2,5-Dihydroxybenzoate + Hydrogen peroxide <=> Gentisate aldehyde + Oxygen + H2O (R02657, EC 1.2.3.1). Catalysed by aldehyde oxidase: aox6 (113649223).
* 4-Hydroxyphenylacetaldehyde <=> 4-Hydroxyphenylacetate. 4-Hydroxyphenylacetaldehyde + NADP+ + H2O <=> 4-Hydroxyphenylacetate + NADPH + H+ (R02697, EC 1.2.1.5). Catalysed by aldehyde dehydrogenase (NAD(P)+): aldh3b1.
* L-Tyrosine => Dopaquinone. 3,4-Dihydroxy-L-phenylalanine + L-Tyrosine + Oxygen <=> Dopaquinone + 3,4-Dihydroxy-L-phenylalanine + H2O (R02078, EC 1.14.18.1). Catalysed by tyrosinase: tyr, 113659178.
* 3-(4-Hydroxyphenyl)pyruvate <=> 2-Hydroxy-3-(4-hydroxyphenyl)propenoate (R03342, EC 5.3.2.1). Catalysed by phenylpyruvate tautomerase: mif (113647695).
* Dopamine => 3,4-Dihydroxyphenylacetaldehyde. Dopamine + H2O + Oxygen <=> 3,4-Dihydroxyphenylacetaldehyde + Ammonia + Hydrogen peroxide (R04300, EC 1.4.3.21, 1.4.3.4). Catalysed by monoamine oxidase: si:ch211-127i16.2, maoa; primary-amine oxidase: aoc2.
* Dopamine => 3-Methoxytyramine. S-Adenosyl-L-methionine + Dopamine <=> S-Adenosyl-L-homocysteine + 3-Methoxytyramine (R04301, EC 2.1.1.6). Catalysed by catechol O-methyltransferase: tomt, comta, 113647684.
* 3-Methoxytyramine => 3-Methoxy-4-hydroxyphenylacetaldehyde. 3-Methoxytyramine + H2O + Oxygen <=> 3-Methoxy-4-hydroxyphenylacetaldehyde + Hydrogen peroxide + Ammonia (R04890, EC 1.4.3.4). Catalysed by monoamine oxidase: si:ch211-127i16.2, maoa.
* 3-Methoxy-4-hydroxyphenylacetaldehyde => Homovanillate. 3-Methoxy-4-hydroxyphenylacetaldehyde + NAD+ + H2O <=> Homovanillate + NADH + H+ (R04888, EC 1.2.1.5). Catalysed by aldehyde dehydrogenase (NAD(P)+): aldh3b1.
* 3-Methoxy-4-hydroxyphenylacetaldehyde => Homovanillate. 3-Methoxy-4-hydroxyphenylacetaldehyde + NADP+ + H2O <=> Homovanillate + NADPH + H+ (R04889, EC 1.2.1.5). Catalysed by aldehyde dehydrogenase (NAD(P)+): aldh3b1.
* L-Noradrenaline => 3,4-Dihydroxymandelaldehyde. L-Noradrenaline + H2O + Oxygen <=> 3,4-Dihydroxymandelaldehyde + Ammonia + Hydrogen peroxide (R02532, EC 1.4.3.4). Catalysed by monoamine oxidase: si:ch211-127i16.2, maoa.
* 3,4-Dihydroxymandelaldehyde <=> 3,4-Dihydroxymandelate. 3,4-Dihydroxymandelaldehyde + NAD+ + H2O <=> 3,4-Dihydroxymandelate + NADH + H+ (R04882, EC 1.2.1.5). Catalysed by aldehyde dehydrogenase (NAD(P)+): aldh3b1.
* 3,4-Dihydroxymandelate <=> 3-Methoxy-4-hydroxymandelate. S-Adenosyl-L-methionine + 3,4-Dihydroxymandelate <=> S-Adenosyl-L-homocysteine + 3-Methoxy-4-hydroxymandelate (R04887, EC 2.1.1.6). Catalysed by catechol O-methyltransferase: tomt, comta, 113647684.
* 3,4-Dihydroxymandelaldehyde <=> 3,4-Dihydroxymandelate. 3,4-Dihydroxymandelaldehyde + NADP+ + H2O <=> 3,4-Dihydroxymandelate + NADPH + H+ (R04883, EC 1.2.1.5). Catalysed by aldehyde dehydrogenase (NAD(P)+): aldh3b1.
* L-Noradrenaline => L-Normetanephrine. S-Adenosyl-L-methionine + L-Noradrenaline <=> S-Adenosyl-L-homocysteine + L-Normetanephrine (R02534, EC 2.1.1.6). Catalysed by catechol O-methyltransferase: tomt, comta, 113647684.
* L-Normetanephrine => 3-Methoxy-4-hydroxyphenylglycolaldehyde. L-Normetanephrine + H2O + Oxygen <=> 3-Methoxy-4-hydroxyphenylglycolaldehyde + Ammonia + Hydrogen peroxide (R04893, EC 1.4.3.4). Catalysed by monoamine oxidase: si:ch211-127i16.2, maoa.
* 3-Methoxy-4-hydroxyphenylglycolaldehyde => 3-Methoxy-4-hydroxymandelate. 3-Methoxy-4-hydroxyphenylglycolaldehyde + NAD+ + H2O <=> 3-Methoxy-4-hydroxymandelate + NADH + H+ (R04891, EC 1.2.1.5). Catalysed by aldehyde dehydrogenase (NAD(P)+): aldh3b1.
* 3-Methoxy-4-hydroxyphenylglycolaldehyde => 3-Methoxy-4-hydroxymandelate. 3-Methoxy-4-hydroxyphenylglycolaldehyde + NADP+ + H2O <=> 3-Methoxy-4-hydroxymandelate + NADPH + H+ (R04892, EC 1.2.1.5). Catalysed by aldehyde dehydrogenase (NAD(P)+): aldh3b1.
* L-Adrenaline => 3,4-Dihydroxymandelaldehyde. L-Adrenaline + H2O + Oxygen <=> 3,4-Dihydroxymandelaldehyde + Methylamine + Hydrogen peroxide (R02919, EC 1.4.3.4). Catalysed by monoamine oxidase: si:ch211-127i16.2, maoa.
* L-Adrenaline => L-Metanephrine. S-Adenosyl-L-methionine + L-Adrenaline <=> S-Adenosyl-L-homocysteine + L-Metanephrine (R02920, EC 2.1.1.6). Catalysed by catechol O-methyltransferase: tomt, comta, 113647684.
* L-Metanephrine => 3-Methoxy-4-hydroxyphenylglycolaldehyde. L-Metanephrine + H2O + Oxygen <=> 3-Methoxy-4-hydroxyphenylglycolaldehyde + Hydrogen peroxide + Methylamine (R04894, EC 1.4.3.4). Catalysed by monoamine oxidase: si:ch211-127i16.2, maoa.
* 3,4-Dihydroxyphenylethyleneglycol <=> 3,4-Dihydroxymandelaldehyde. 3,4-Dihydroxyphenylethyleneglycol + NAD+ <=> 3,4-Dihydroxymandelaldehyde + NADH + H+ (R04880, EC 1.1.1.1). Catalysed by S-(hydroxymethyl)glutathione dehydrogenase / alcohol dehydrogenase: 113645065, adh5 (113652954), 113655026, 113655030.
* 3,4-Dihydroxyphenylethyleneglycol => 3-Methoxy-4-hydroxyphenylethyleneglycol. S-Adenosyl-L-methionine + 3,4-Dihydroxyphenylethyleneglycol <=> S-Adenosyl-L-homocysteine + 3-Methoxy-4-hydroxyphenylethyleneglycol (R04881, EC 2.1.1.6). Catalysed by catechol O-methyltransferase: tomt, comta, 113647684.

Name of this pathway: Tyrosine metabolism - Tachysurus fulvidraco (yellow catfish)
KEGG pathway tfd00350
Class: Metabolism > Amino acid metabolism

## Modules complete in this genome
* Thyroid hormone biosynthesis, tyrosine => triiodothyronine/thyroxine (M00043)
* Catecholamine biosynthesis, tyrosine => dopamine => noradrenaline => adrenaline (M00042)
* Tyrosine degradation, tyrosine => homogentisate (M00044)
